Oxidative phosphorylation in Pandoraea captiosa

Class: Energy metabolism. Proteins placed by automatic annotation (unreviewed entries).

Member: cytochrome-c oxidase (EC 7.1.1.9). Genes: PCA31118_01723 (A0A5E4ZV70), PCA31118_03686 (A0A5E5ACH8)
  4 Fe(II)-[cytochrome c] + O2 + 8 H(+)(in) = 4 Fe(III)-[cytochrome c] + 2 H2O + 4 H(+)(out) [RHEA:11436]
